# Valine, leucine and isoleucine biosynthesis - Acinetobacter lactucae
KEGG pathway alc00290
Organism: Acinetobacter lactucae (Prokaryotes > Bacteria > other Gammaproteobacteria > Acinetobacter)
Genes are placed on KEGG's reference pathway by orthology. The organism may not use every step.
Class: Metabolism > Amino acid metabolism

[Valine/isoleucine biosynthesis, pyruvate => valine / 2-oxobutanoate => isoleucine (module M00019, complete in this genome)]
1) Pyruvate => (S)-2-Acetolactate. (S)-2-Acetolactate + CO2 <=> 2 Pyruvate (R00226, EC 2.2.1.6). Catalysed by acetolactate synthase I/II/III large subunit: OTEC02_14095, OTEC02_16050; acetolactate synthase I/III small subunit: OTEC02_16045.
2) (S)-2-Acetolactate <=> 3-Hydroxy-3-methyl-2-oxobutanoic acid (R05071, EC 1.1.1.86). Catalysed by ketol-acid reductoisomerase: OTEC02_16040.
3) 3-Hydroxy-3-methyl-2-oxobutanoic acid <=> (R)-2,3-Dihydroxy-3-methylbutanoate. (R)-2,3-Dihydroxy-3-methylbutanoate + NADP+ <=> 3-Hydroxy-3-methyl-2-oxobutanoic acid + NADPH + H+ (R04440, EC 1.1.1.86). Catalysed by ketol-acid reductoisomerase: OTEC02_16040.
Alternative to steps 2-3: (S)-2-Acetolactate => (R)-2,3-Dihydroxy-3-methylbutanoate. (R)-2,3-Dihydroxy-3-methylbutanoate + NADP+ <=> (S)-2-Acetolactate + NADPH + H+ (R04439, EC 1.1.1.86). Catalysed by ketol-acid reductoisomerase: OTEC02_16040.
4) (R)-2,3-Dihydroxy-3-methylbutanoate => 3-Methyl-2-oxobutanoic acid. (R)-2,3-Dihydroxy-3-methylbutanoate <=> 3-Methyl-2-oxobutanoic acid + H2O (R04441, EC 4.2.1.9). Catalysed by dihydroxy-acid dehydratase: OTEC02_00135.
5) 3-Methyl-2-oxobutanoic acid => L-Valine. L-Valine + 2-Oxoglutarate <=> 3-Methyl-2-oxobutanoic acid + L-Glutamate (R01214, EC 2.6.1.42). Catalysed by branched-chain amino acid aminotransferase: OTEC02_02885.
6) New starting compound: 2-Oxobutanoate => (S)-2-Aceto-2-hydroxybutanoate. Pyruvate + 2-Oxobutanoate <=> (S)-2-Aceto-2-hydroxybutanoate + CO2 (R08648, EC 2.2.1.6). Catalysed by acetolactate synthase I/II/III large subunit: OTEC02_14095, OTEC02_16050; acetolactate synthase I/III small subunit: OTEC02_16045.
7) (S)-2-Aceto-2-hydroxybutanoate <=> (R)-3-Hydroxy-3-methyl-2-oxopentanoate (R05069, EC 1.1.1.86). Catalysed by ketol-acid reductoisomerase: OTEC02_16040.
8) (R)-3-Hydroxy-3-methyl-2-oxopentanoate <=> (R)-2,3-Dihydroxy-3-methylpentanoate. (R)-2,3-Dihydroxy-3-methylpentanoate + NADP+ <=> (R)-3-Hydroxy-3-methyl-2-oxopentanoate + NADPH + H+ (R05068, EC 1.1.1.86). Catalysed by ketol-acid reductoisomerase: OTEC02_16040.
9) (R)-2,3-Dihydroxy-3-methylpentanoate => (S)-3-Methyl-2-oxopentanoic acid. (R)-2,3-Dihydroxy-3-methylpentanoate <=> (S)-3-Methyl-2-oxopentanoic acid + H2O (R05070, EC 4.2.1.9). Catalysed by dihydroxy-acid dehydratase: OTEC02_00135.
10) (S)-3-Methyl-2-oxopentanoic acid => L-Isoleucine. L-Isoleucine + 2-Oxoglutarate <=> (S)-3-Methyl-2-oxopentanoic acid + L-Glutamate (R02199, EC 2.6.1.42). Catalysed by branched-chain amino acid aminotransferase: OTEC02_02885.

[Leucine biosynthesis, 2-oxoisovalerate => 2-oxoisocaproate (module M00432, complete in this genome)]
1) 3-Methyl-2-oxobutanoic acid + Acetyl-CoA => alpha-Isopropylmalate. alpha-Isopropylmalate + CoA <=> Acetyl-CoA + 3-Methyl-2-oxobutanoic acid + H2O (R01213, EC 2.3.3.13). Catalysed by 2-isopropylmalate synthase: OTEC02_16385.
2) alpha-Isopropylmalate <=> (2R,3S)-3-Isopropylmalate. alpha-Isopropylmalate <=> 2-Isopropylmaleate + H2O (R03968, EC 4.2.1.33). Catalysed by 3-isopropylmalate/(R)-2-methylmalate dehydratase large subunit: OTEC02_16675; 3-isopropylmalate/(R)-2-methylmalate dehydratase small subunit: OTEC02_16670. Then: (2R,3S)-3-Isopropylmalate <=> 2-Isopropylmaleate + H2O (R04001, EC 4.2.1.33). Catalysed by 3-isopropylmalate/(R)-2-methylmalate dehydratase large subunit: OTEC02_16675; 3-isopropylmalate/(R)-2-methylmalate dehydratase small subunit: OTEC02_16670.
3) (2R,3S)-3-Isopropylmalate => 4-Methyl-2-oxopentanoate. (2R,3S)-3-Isopropylmalate + NAD+ <=> (2S)-2-Isopropyl-3-oxosuccinate + NADH + H+ (R04426, EC 1.1.1.85). Catalysed by 3-isopropylmalate dehydrogenase: OTEC02_16660. Then: 4-Methyl-2-oxopentanoate + CO2 <=> (2S)-2-Isopropyl-3-oxosuccinate (R01652). Non-enzymatic.

[Isoleucine biosynthesis, pyruvate => 2-oxobutanoate (module M00535, partly present)]
1) Pyruvate => (R)-2-Methylmalate. Reaction R07399. No gene is listed for this step.
2) (R)-2-Methylmalate => 2-Methylmaleate. (R)-2-Methylmalate <=> 2-Methylmaleate + H2O (R03896, EC 4.2.1.35). Catalysed by 3-isopropylmalate/(R)-2-methylmalate dehydratase large subunit: OTEC02_16675; 3-isopropylmalate/(R)-2-methylmalate dehydratase small subunit: OTEC02_16670.
3) 2-Methylmaleate => D-erythro-3-Methylmalate. 2-Methylmaleate + H2O <=> D-erythro-3-Methylmalate (R03898, EC 4.2.1.35). Catalysed by 3-isopropylmalate/(R)-2-methylmalate dehydratase large subunit: OTEC02_16675; 3-isopropylmalate/(R)-2-methylmalate dehydratase small subunit: OTEC02_16670.
4) D-erythro-3-Methylmalate => 2-Oxobutanoate. 2-Oxobutanoate + CO2 + NADH + H+ <=> D-erythro-3-Methylmalate + NAD+ (R00994, EC 1.1.1.85). Catalysed by 3-isopropylmalate dehydrogenase: OTEC02_16660.

[Further reactions]
L-Threonine => 2-Oxobutanoate. L-Threonine <=> 2-Oxobutanoate + Ammonia (R00996, EC 4.3.1.19). Catalysed by threonine dehydratase: OTEC02_03500, OTEC02_07895; L-serine/L-threonine ammonia-lyase: OTEC02_01155.
3-Methyl-2-oxobutanoic acid <=> L-Valine. L-Valine + Pyruvate <=> 3-Methyl-2-oxobutanoic acid + L-Alanine (R01215, EC 2.6.1.66). Catalysed by alanine-synthesizing transaminase: OTEC02_10805.
L-Leucine <=> 4-Methyl-2-oxopentanoate. L-Leucine + 2-Oxoglutarate <=> 4-Methyl-2-oxopentanoate + L-Glutamate (R01090, EC 2.6.1.42). Catalysed by branched-chain amino acid aminotransferase: OTEC02_02885.

[Modules complete in this genome]
Valine/isoleucine biosynthesis, pyruvate => valine / 2-oxobutanoate => isoleucine (M00019)
Isoleucine biosynthesis, threonine => 2-oxobutanoate => isoleucine (M00570)
Leucine biosynthesis, 2-oxoisovalerate => 2-oxoisocaproate (M00432)
